Valine, leucine, and isoleucine metabolism in Proteus vulgaris NCTC401
Subsystem of AGORA2 Proteus vulgaris NCTC401, a genome-scale metabolic model of Proteus vulgaris NCTC401, version 2.01. It holds 26 reactions and 21 genes.
Reactions are grouped by the subsystem they have in other AGORA2 strains.

reaction | equation | compartment | EC | gene rule | PMID
(R)-2,3-Dihydroxy-3-methylpentanoate:NADP+ oxidoreductase | (R)-2,3-Dihydroxy-3-methylpentanoate + NADP+ <=> (R)-3-Hydroxy-3-methyl-2-oxopentanoate + H+ + NADPH | cytoplasm | 1.1.1.86 | Proteus_vulgaris_NCTC401__.RAST.CDS.469 | -
(S)-2-Aceto-2-hydroxybutanoate isomerase | (S)-2-Aceto-2-hydroxybutanoate <=> (R)-3-Hydroxy-3-methyl-2-oxopentanoate | cytoplasm | 1.1.1.86, 5.4.99.3 | Proteus_vulgaris_NCTC401__.RAST.CDS.469 | -
acyl-CoA dehydrogenase (Isobutiryl-CoA) | 2 isobutyryl-CoA(4-) + O2 => 2 2-Methylprop-2-enoyl-CoA + 2 H2O | cytoplasm | 1.3.8.1 | Proteus_vulgaris_NCTC401__.RAST.CDS.2036 or Proteus_vulgaris_NCTC401__.RAST.CDS.1842 | -
dihydroxy-acid dehydratase (2,3-dihydroxy-3-methylbutanoate) | (R)-2,3-Dihydroxy-3-methylbutanoate => 3-methyl-2-oxobutanoate + H2O | cytoplasm | 4.2.1.9 | Proteus_vulgaris_NCTC401__.RAST.CDS.472 | -
3-methyl-2-oxobutanoate synthase | 3-Carboxy-3-hydroxy-4-methylpentanoate + CoA + H+ <=> 3-methyl-2-oxobutanoate + Acetyl-CoA + H2O | cytoplasm | 2.3.3.13, 4.1.3.12 | Proteus_vulgaris_NCTC401__.RAST.CDS.1281 | -
Valine Transaminase | 2-Oxoglutarate + L-valine <=> 3-methyl-2-oxobutanoate + L-glutamate | cytoplasm | 2.6.1.42, 2.6.1.6 | Proteus_vulgaris_NCTC401__.RAST.CDS.473 | -
Valine-pyruvate aminotransferase, reversible | Pyruvate + L-valine <=> 3-methyl-2-oxobutanoate + L-alanine | cytoplasm | 2.6.1.66 | Proteus_vulgaris_NCTC401__.RAST.CDS.660 | -
Isoleucine Transaminase | 2-Oxoglutarate + L-isoleucine <=> 3-methyl-2-oxopentanoate + L-glutamate | cytoplasm | 2.6.1.42 | Proteus_vulgaris_NCTC401__.RAST.CDS.473 | -
2-oxoisovalerate dehydrogenase (acylating; 3-methyl-2-oxopentanoate) | 3-methyl-2-oxopentanoate + CoA + NAD+ => 2-methylbutanoyl-CoA(4-) + CO2 + NADH | cytoplasm | 1.2.1.25 | - | -
(S)-2-methylbutanoyl-CoA:oxygen 2,3-oxidoreductase | 2 2-methylbutanoyl-CoA(4-) + O2 => 2 2-methylcrotonoyl-CoA(4-) + 2 H2O | cytoplasm | 1.3.8.1 | Proteus_vulgaris_NCTC401__.RAST.CDS.2036 or Proteus_vulgaris_NCTC401__.RAST.CDS.1842 | -
Leucine Transaminase | 2-Oxoglutarate + L-leucine <=> 4-methyl-2-oxopentanoate + L-glutamate | cytoplasm | 2.6.1.42, 2.6.1.6, 2.6.1.67 | Proteus_vulgaris_NCTC401__.RAST.CDS.473 | -
2-oxoisovalerate dehydrogenase (acylating; 4-methyl-2-oxopentaoate) | 4-methyl-2-oxopentanoate + CoA + NAD+ <=> CO2 + Isovaleryl-CoA + NADH | cytoplasm | 1.2.1.25 | - | -
Dihydroxy-acid dehydratase (2,3-dihydroxy-3-methylpentanoate) | (R)-2,3-Dihydroxy-3-methylpentanoate => 3-methyl-2-oxopentanoate + H2O | cytoplasm | 4.2.1.9 | Proteus_vulgaris_NCTC401__.RAST.CDS.472 | -
3 hydroxyisobutyrate dehydrogenase | 3-hydroxy-2-methylpropanoate + NAD+ => 2-methyl-3-oxopropanoate + H+ + NADH | cytoplasm | 1.1.1.31 | Proteus_vulgaris_NCTC401__.RAST.CDS.3637 or Proteus_vulgaris_NCTC401__.RAST.CDS.253 | -
3-isopropylmalate dehydrogenase (EC 1.1.1.85) | 3-Carboxy-2-hydroxy-4-methylpentanoate + NAD+ <=> 3-Carboxy-4-methyl-2-oxopentanoate + H+ + NADH | cytoplasm | 1.1.1.85 | Proteus_vulgaris_NCTC401__.RAST.CDS.1282 | -
3-isopropylmalate dehydratase | 3-Carboxy-2-hydroxy-4-methylpentanoate <=> 2-Isopropylmaleate + H2O | cytoplasm | 4.2.1.33 | Proteus_vulgaris_NCTC401__.RAST.CDS.1284 or Proteus_vulgaris_NCTC401__.RAST.CDS.1283 or (Proteus_vulgaris_NCTC401__.RAST.CDS.1284 and Proteus_vulgaris_NCTC401__.RAST.CDS.1283) | -
2-isopropylmalate hydratase | 2-Isopropylmaleate + H2O <=> 3-Carboxy-3-hydroxy-4-methylpentanoate | cytoplasm | 4.2.1.33 | Proteus_vulgaris_NCTC401__.RAST.CDS.1284 or Proteus_vulgaris_NCTC401__.RAST.CDS.1283 or (Proteus_vulgaris_NCTC401__.RAST.CDS.1283 and Proteus_vulgaris_NCTC401__.RAST.CDS.1284) | -
ketol-acid reductoisomerase (2,3-dihydroxy-3-methylbutanoate) | (R)-2,3-Dihydroxy-3-methylbutanoate + NADP+ <=> (S)-2-Acetolactate + H+ + NADPH | cytoplasm | 1.1.1.86 | Proteus_vulgaris_NCTC401__.RAST.CDS.469 | -
2-Acetolactate pyruvate-lyase (carboxylating) | (S)-2-Acetolactate + Thiamine diphosphate <=> Hydroxy ethyl Thiamin diphosphate + Pyruvate | cytoplasm | 2.2.1.6 | (Proteus_vulgaris_NCTC401__.RAST.CDS.281 or Proteus_vulgaris_NCTC401__.RAST.CDS.475) and (Proteus_vulgaris_NCTC401__.RAST.CDS.474 or Proteus_vulgaris_NCTC401__.RAST.CDS.280) | -
(S)-2-Aceto-2-hydroxybutanoate pyruvate-lyase (carboxylating) | 2-Oxobutanoate + Hydroxy ethyl Thiamin diphosphate <=> (S)-2-Aceto-2-hydroxybutanoate + Thiamine diphosphate | cytoplasm | 2.2.1.6 | (Proteus_vulgaris_NCTC401__.RAST.CDS.281 or Proteus_vulgaris_NCTC401__.RAST.CDS.475) and (Proteus_vulgaris_NCTC401__.RAST.CDS.474 or Proteus_vulgaris_NCTC401__.RAST.CDS.280) | -
pyruvatethiamin diphosphate acetaldehydetransferase | H+ + Pyruvate + Thiamine diphosphate => CO2 + Hydroxy ethyl Thiamin diphosphate | cytoplasm | 2.2.1.6 | Proteus_vulgaris_NCTC401__.RAST.CDS.1129 or ((Proteus_vulgaris_NCTC401__.RAST.CDS.475 or Proteus_vulgaris_NCTC401__.RAST.CDS.281) and (Proteus_vulgaris_NCTC401__.RAST.CDS.280 or Proteus_vulgaris_NCTC401__.RAST.CDS.474)) or Proteus_vulgaris_NCTC401__.RAST.CDS.1241 | -
Lipoamide synthase | S-Acetyldihydrolipoamide + Thiamine diphosphate => Hydroxy ethyl Thiamin diphosphate + lipoamide | cytoplasm | 1.2.4.1 | Proteus_vulgaris_NCTC401__.RAST.CDS.1241 | -
(S)-2-Acetolactate isomerase | (S)-2-Acetolactate <=> 2-Oxo-3-hydroxyisovalerate | cytoplasm | 5.4.99.3, 1.1.1.86 | Proteus_vulgaris_NCTC401__.RAST.CDS.469 | -
ketol-acid reductoisomerase (2,3-dihydroxy-3-methylbutanoate) | (R)-2,3-Dihydroxy-3-methylbutanoate + NADP+ <=> 2-Oxo-3-hydroxyisovalerate + H+ + NADPH | cytoplasm | 1.1.1.86 | Proteus_vulgaris_NCTC401__.RAST.CDS.469 | -
2-Methylacetyl-CoA thiolase | 2-methylacetoacetyl-CoA(4-) + CoA => Acetyl-CoA + Propanoyl-CoA | cytoplasm | 2.3.1.16 | Proteus_vulgaris_NCTC401__.RAST.CDS.3638 or Proteus_vulgaris_NCTC401__.RAST.CDS.254 | -
methylmalonate-semialdehyde dehydrogenase (propanol) | CoA + NAD+ + Propanal => H+ + NADH + Propanoyl-CoA | cytoplasm | 1.2.1.27 | Proteus_vulgaris_NCTC401__.RAST.CDS.2316 | -